One subsystem of EMBL GEMs Bacillus litoralis C44, a genome-scale metabolic model of Bacillus litoralis C44: 26 reactions and 24 genes.
The model file names no subsystems; reactions are grouped by the subsystem or pathway that their identifiers have in BiGG, VMH, KEGG or MetaCyc, so a group may be only a fragment of its pathway.

1. Acetylornithine deacetylase, EC 3.5.1.14, 3.5.1.16
   N2-Acetyl-L-ornithine + H2O → Acetate + L Ornithine  (cytosol)
   Genes: WP_066331286.1

2. N6 acetyl LL 2 6 diaminoheptanedioate amidohydrolase
   H2O + N6 Acetyl LL 2 6 diaminopimelate ⇌ LL-2,6-Diaminoheptanedioate + Acetate  (cytosol)
   Genes: WP_066330763.1

3. Ornithine carbamoyltransferase, EC 2.1.3.3
   Carbamoyl phosphate + L Ornithine ⇌ L-Citrulline + H+ + Phosphate  (cytosol)
   Genes: WP_066336377.1

4. Ornithine transaminase, EC 2.6.1.13
   2-Oxoglutarate + L Ornithine → L-Glutamate + L-Glutamate 5-semialdehyde  (cytosol)
   Genes: WP_066331684.1

5. Acetyl L L diaminopimelate aminotransferase
   L-Glutamate + N Acetyl L 2 amino 6 oxopimelate → 2-Oxoglutarate + N6 Acetyl LL 2 6 diaminopimelate  (cytosol)
   Genes: WP_066330865.1

6. Histidinol phosphate transaminase, EC 2.6.1.9
   L-Glutamate + 3-(Imidazol-4-yl)-2-oxopropyl phosphate → 2-Oxoglutarate + H+ + L-Histidinol phosphate  (cytosol)
   Genes: WP_066329245.1 or WP_066331928.1

7. Ornithine transacetylase, EC 2.3.1.35
   N2-Acetyl-L-ornithine + L-Glutamate ⇌ N-Acetyl-L-glutamate + L Ornithine  (cytosol)
   Genes: WP_066336390.1

8. Tetrahydrodipicolinate acetyltransferase, EC 2.3.1.-, 2.3.1.89
   Acetyl-CoA + H2O + 2,3,4,5-Tetrahydrodipicolinate → CoA + N Acetyl L 2 amino 6 oxopimelate  (cytosol)
   Genes: WP_066330773.1

9. Arginase, EC 3.5.3.1
   L-Arginine + H2O → Urea + L Ornithine  (cytosol)
   Genes: WP_083964595.1

10. Dihydroxy acid dehydratase  2 3 dihydroxy 3 methylpentanoate
   (R)-2,3-Dihydroxy-3-methylpentanoate → H2O + R 2 Oxo 3 methylpentanoate  (cytosol)
   Genes: WP_066339662.1

11. Isoleucine dehydrogenase, EC 1.4.1.20, 1.4.1.9
   H2O + L-Isoleucine + NAD+ ⇌ H+ + NADH + Ammonium + R 2 Oxo 3 methylpentanoate  (cytosol)
   Genes: WP_066330242.1

12. 2 3 diketo 5 methylthiopentyl 1 phosphate enolase, EC 3.1.3.77, 5.3.2.5
   2,3-diketo-5-methylthio-1-phosphopentane ⇌ H+ + 2 hydroxy 3 keto 5 methylthiopentenyl 1 phosphate  (cytosol)
   Genes: WP_066331073.1

13. 2 hydroxy 3 keto 5 methylthiopentenyl 1 phosphate phophatase
   H2O + 2 hydroxy 3 keto 5 methylthiopentenyl 1 phosphate → H+ + Phosphate + 1 2 dihydroxy 3 keto 5 methylthiopentene  (cytosol)
   Genes: WP_066331067.1

14. 3 hydroxyisobutyrate dehydrogenase
   NAD+ + 3-Hydroxy-2-methylpropanoate → H+ + NADH + 2R 2 Methyl 3 oxopropanoate  (cytosol)

15. Imidazole glycerol 3 phosphate synthase, EC 2.4.2.-, 4.1.3.-, 4.3.2.
   L-Glutamine + 5-[(5-phospho-1-deoxyribulos-1-ylamino)methylideneamino]-1-(5-phosphoribosyl)imidazole-4-carboxamide → 5-Amino-1-(5-Phospho-D-ribosyl)imidazole-4-carboxamide + D-erythro-1-(Imidazol-4-yl)glycerol 3-phosphate + L-Glutamate + 2 H+  (cytosol)
   Genes: WP_066329241.1

16. Imidazoleglycerol phosphate dehydratase, EC 4.2.1.19
   D-erythro-1-(Imidazol-4-yl)glycerol 3-phosphate + H+ → H2O + 3-(Imidazol-4-yl)-2-oxopropyl phosphate  (cytosol)
   Genes: WP_066329247.1

17. Imidazolonepropionase, EC 3.5.2, 3.5.2.7
   H2O + 4-Imidazolone-5-propanoate → N-Formimidoyl-L-glutamate  (cytosol)
   Genes: WP_066325352.1

18. Formimidoylglutamase, EC 3.5.3.8
   H2O + N-Formimidoyl-L-glutamate → L-Glutamate + Formamide  (cytosol)
   Genes: WP_066325354.1

19. Methylmalonate semialdehyde dehydrogenase  acylating
   CoA + NAD+ + S Methylmalonate semialdehyde → CO2 + NADH + Propanoyl-CoA  (cytosol)
   Genes: WP_066338462.1

20. Phosphoribosyl AMP cyclohydrolase, EC 3.5.4.19
   H+ + H2O + 1-(5-Phosphoribosyl)-AMP → 1-(5-Phosphoribosyl)-5-[(5-phosphoribosylamino)methylideneamino]imidazole-4-carboxamide  (cytosol)
   Genes: WP_066329239.1

21. Sulfinoalanine decarboxylase, EC 4.1.1.15, 4.1.1.29
   L-Cysteate → CO2 + Taurine  (cytosol)

22. O succinylhomoserine lyase  methanethiol, EC 4.2.99.9
   O-Succinyl-L-homoserine + Methanethiol → H+ + L-Methionine + Succinate  (cytosol)
   Genes: WP_066323586.1

23. L methionine S oxide reductase  H2O2
   Hydrogen peroxide + L-Methionine → H2O + L Methionine S oxide  (cytosol)
   Genes: WP_066332693.1

24. L methionine S oxide reductase  trdrd, EC 1.8.4.13, 1.8.4.14
   Reduced thioredoxin + L Methionine S oxide → H2O + L-Methionine + Oxidized thioredoxin  (cytosol)
   Genes: WP_066332693.1

25. Tryptophanase  L cysteine, EC 4.4.1.1, 4.4.1.28, 4.4.1.8
   L-Cysteine + H2O → H+ + Hydrogen sulfide + Ammonium + Pyruvate  (cytosol)
   Genes: WP_066327890.1

26. 2 keto 4 methylthiobutyrate transamination
   L-Aspartate + 2-keto-4-methylthiobutyrate → L-Methionine + Oxaloacetate  (cytosol)
   Genes: WP_066331077.1

Subsystem: Amino acids and related molecules